L-proline biosynthesis in Micromonospora phaseoli

Class: Amino-acid biosynthesis. Proteins placed by automatic annotation (unreviewed entries).

Sub-pathway: L-glutamate 5-semialdehyde from L-glutamate
Step 1 of 2: glutamate 5-kinase (EC 2.7.2.11). Genes: proB (SAMN05443287_103522, A0A1H6XDB6)
  L-glutamate + ATP = L-glutamyl 5-phosphate + ADP [RHEA:14877]
Step 2 of 2: glutamate-5-semialdehyde dehydrogenase (EC 1.2.1.41). Genes: proA (SAMN05443287_103523, A0A1H6X8R0)
  L-glutamate 5-semialdehyde + phosphate + NADP(+) = L-glutamyl 5-phosphate + NADPH + H(+) [RHEA:19541]

Sub-pathway: L-proline from L-glutamate 5-semialdehyde
Step 1 of 1: pyrroline-5-carboxylate reductase (EC 1.5.1.2). Genes: proC (SAMN05443287_11176, A0A1H7D103)
  L-proline + NAD(+) = (S)-1-pyrroline-5-carboxylate + NADH + 2 H(+) [RHEA:14105]
  L-proline + NADP(+) = (S)-1-pyrroline-5-carboxylate + NADPH + 2 H(+) [RHEA:14109]

Not placed at a step:
Other members. Genes: SAMN05443287_103188 (A0A1H6WHK5)
